Organism: Homo sapiens

Components:
- VILL (Villin-like protein, UniProt O15195)
- TCHH (Trichohyalin, UniProt Q07283)
- NSMAF (Protein FAN, UniProt Q92636)
- ANKH (Mineralization regulator ANKH, UniProt Q9HCJ1)
- TBC1D14 (TBC1 domain family member 14, UniProt Q9P2M4)

hu.MAP: huMAP3_13881.1
Evidence: machine learning method evidence used in automatic assertion (ECO:0008004)

Complex: Predicted complex ANKH-NSMAF-TBC1D14-TCHH and others
Complex Portal accession: CPX-23257